Pag.A09G000524.1.v3.1
Organism: Populus alba x Populus glandulosa

Ligands in cell-cell communication lists:
- Pag.A08G001129.2.v3.1: listed by PlantPhoneDB; from orthologs
- Pag.A08G001129.3.v3.1: listed by PlantPhoneDB; from orthologs
- Pag.B08G001074.4.v3.1: listed by PlantPhoneDB; from orthologs